A KEGG organism pathway
Organism: Lacrimispora sinapis (Prokaryotes > Bacteria > Clostridia > Lacrimispora)
Genes are placed on KEGG's reference pathway by orthology. The organism may not use every step.
Only part of this genome's gene assignments is listed here.

Reaction sequence 1 (genes listed for only part of it)
(1) L-Aspartate => 4-Phospho-L-aspartate. ATP + L-Aspartate <=> ADP + 4-Phospho-L-aspartate (R00480, EC 2.7.2.4). Catalysed by aspartate kinase: VIG27_12745.
(2) 4-Phospho-L-aspartate => L-Aspartate 4-semialdehyde. L-Aspartate 4-semialdehyde + Orthophosphate + NADP+ <=> 4-Phospho-L-aspartate + NADPH + H+ (R02291, EC 1.2.1.11). Catalysed by aspartate-semialdehyde dehydrogenase: asd (VIG27_08100).
(3) L-Aspartate 4-semialdehyde => (2S,4S)-4-Hydroxy-2,3,4,5-tetrahydrodipicolinate. Reaction R10147.
(4) (2S,4S)-4-Hydroxy-2,3,4,5-tetrahydrodipicolinate => 2,3,4,5-Tetrahydrodipicolinate. 2,3,4,5-Tetrahydrodipicolinate + NAD+ + H2O <=> (2S,4S)-4-Hydroxy-2,3,4,5-tetrahydrodipicolinate + NADH + H+ (R04198, EC 1.17.1.8). Catalysed by 4-hydroxy-tetrahydrodipicolinate reductase: dapB (VIG27_06585). Alternatively: 2,3,4,5-Tetrahydrodipicolinate + NADP+ + H2O <=> (2S,4S)-4-Hydroxy-2,3,4,5-tetrahydrodipicolinate + NADPH + H+ (R04199, EC 1.17.1.8). Catalysed by 4-hydroxy-tetrahydrodipicolinate reductase: dapB.
(5) 2,3,4,5-Tetrahydrodipicolinate <=> LL-2,6-Diaminoheptanedioate. LL-2,6-Diaminoheptanedioate + 2-Oxoglutarate <=> 2,3,4,5-Tetrahydrodipicolinate + L-Glutamate + H2O (R07613, EC 2.6.1.83). Catalysed by LL-diaminopimelate aminotransferase: VIG27_05190.
(6) LL-2,6-Diaminoheptanedioate <=> meso-2,6-Diaminoheptanedioate (R02735, EC 5.1.1.7). Catalysed by diaminopimelate epimerase: dapF (VIG27_05115), dapF (VIG27_05185).
(7) meso-2,6-Diaminoheptanedioate => L-Lysine. Reaction R00451.

Further reactions
- L-2-Amino-6-oxoheptanedioate <=> meso-2,6-Diaminoheptanedioate. meso-2,6-Diaminoheptanedioate + NADP+ + H2O <=> L-2-Amino-6-oxoheptanedioate + Ammonia + NADPH + H+ (R02755, EC 1.4.1.16). Catalysed by diaminopimelate dehydrogenase: VIG27_00730.
- UDP-N-acetylmuramoyl-L-alanyl-gamma-D-glutamyl-meso-2,6-diaminopimelate => UDP-N-acetylmuramoyl-L-alanyl-D-glutamyl-6-carboxy-L-lysyl-D-alanyl-D-alanine. ATP + UDP-N-acetylmuramoyl-L-alanyl-gamma-D-glutamyl-meso-2,6-diaminopimelate + D-Alanyl-D-alanine <=> ADP + Orthophosphate + UDP-N-acetylmuramoyl-L-alanyl-D-glutamyl-6-carboxy-L-lysyl-D-alanyl-D-alanine (R04617, EC 6.3.2.10). Catalysed by UDP-N-acetylmuramoyl-tripeptide--D-alanyl-D-alanine ligase: murF (VIG27_09165).

This pathway is Lysine biosynthesis - Lacrimispora sinapis.
KEGG pathway lsia00300
Class: Metabolism > Amino acid metabolism

Modules complete in this genome
- Lysine biosynthesis, DAP dehydrogenase pathway, aspartate => lysine (M00526)
- Lysine biosynthesis, DAP aminotransferase pathway, aspartate => lysine (M00527)
